phycoerythrobilin biosynthesis I in Fucus serratus
Subsystem of 16bestgem Fucus serratus MALE, a genome-scale metabolic model of Fucus serratus. It holds 3 reactions and 4 genes.

1. RXN-17523
   protoheme + 3 dioxygen + 6 a reduced ferredoxin [iron-sulfur] cluster + 8 H+ -> (Z,Z)-biliverdin-IX α + Fe2+ + carbon monoxide + 6 an oxidized ferredoxin [iron-sulfur] cluster + 3 H2O  (cytosol)
   Genes: F_serratus_M_contig3657_11635_1

2. 15,16-dihydrobiliverdin:ferredoxin oxidoreductase (1.3.7.2-RXN)
   (Z,Z)-biliverdin-IX α + 2 a reduced ferredoxin [iron-sulfur] cluster + 2 H+ -> 15,16-dihydrobiliverdin + 2 an oxidized ferredoxin [iron-sulfur] cluster  (cytosol)
   Genes: (F_serratus_M_contig688_17941_1) or (F_serratus_M_contig403_12528_1)

3. (3Z)-phycoerythrobilin:ferredoxin oxidoreductase (1.3.7.3-RXN)
   15,16-dihydrobiliverdin + 2 a reduced ferredoxin [iron-sulfur] cluster + 2 H+ -> (3Z)-phycoerythrobilin + 2 an oxidized ferredoxin [iron-sulfur] cluster  (cytosol)
   Genes: F_serratus_M_contig680_17863_1

Genes: F_serratus_M_contig688_17941_1, F_serratus_M_contig403_12528_1, F_serratus_M_contig680_17863_1, F_serratus_M_contig3657_11635_1